A KEGG organism pathway
Organism: Camelus ferus (Wild Bactrian camel) (Eukaryotes > Animals > Mammals > Artiodactyla)
Derived from the reference map by orthology, which does not show that the pathway is active here.

[Reactions]
- Riboflavin => FMN. ATP + Riboflavin <=> ADP + FMN (R00549, EC 2.7.1.26). Catalysed by riboflavin kinase: RFK (102511578).
- FMN => FAD. ATP + FMN <=> Diphosphate + FAD (R00161, EC 2.7.7.2). Catalysed by FAD synthetase: FLAD1 (102504306).
- FMN => Riboflavin. FMN + H2O <=> Riboflavin + Orthophosphate (R00548, EC 3.1.3.2). Catalysed by tartrate-resistant acid phosphatase type 5: ACP5 (102511157); low molecular weight phosphotyrosine protein phosphatase: ACP1 (102507621); lysosomal acid phosphatase: ACP2 (102503699).
- Riboflavin => Reduced riboflavin. Reduced riboflavin + NADP+ <=> Riboflavin + NADPH + H+ (R05707, EC 1.5.1.30). Catalysed by biliverdin reductase / flavin reductase: BLVRB (102522968).
- FAD => FMN. FAD + H2O <=> AMP + FMN (R00160, EC 3.6.1.9). Catalysed by ectonucleotide pyrophosphatase/phosphodiesterase family member 1/3: ENPP1 (102507770), ENPP3 (102521481).
- FAD => FADH2. FAD + NADPH + H+ <=> FADH2 + NADP+ (R09520, EC 1.5.1.30). Catalysed by biliverdin reductase / flavin reductase: BLVRB.

This pathway is Riboflavin metabolism - Camelus ferus (Wild Bactrian camel).
KEGG pathway cfr00740
Class: Metabolism > Metabolism of cofactors and vitamins
